[NiFe] hydrogenase maturation in Kolteria novifilia

Class: Protein modification. Proteins placed by automatic annotation (unreviewed entries).

Member. Genes: hypF (Pan216_53120, A0A518BBS3)
  C-terminal L-cysteinyl-[HypE protein] + carbamoyl phosphate + ATP + H2O = C-terminal S-carboxamide-L-cysteinyl-[HypE protein] + AMP + phosphate + diphosphate + H(+) [RHEA:55636]
